Organism: Lasallia pustulata. Proteins placed by automatic annotation (unreviewed entries).

Member: enoyl-CoA hydratase 2 (EC 4.2.1.119); (3R)-hydroxyacyl-CoA dehydrogenase (EC 1.1.1.n12). Genes: A0A1W5DD23
  a (3R)-3-hydroxyacyl-CoA = a (2E)-enoyl-CoA + H2O [RHEA:26526]
  a (3R)-3-hydroxyacyl-CoA + NAD(+) = a 3-oxoacyl-CoA + NADH + H(+) [RHEA:32711]
Other members. Genes: A0A1W5CZF9

Pathway: fatty acid beta-oxidation (lipid metabolism) in Lasallia pustulata.
